Organism: Pelobacter propionicus DSM 2379, genome GCF_000015045.1 (Thermodesulfobacteriota); 4 of 8 orthologous groups of one pathway present.

- PdxB, 4-phosphoerythronate dehydrogenase (COG1052; EC 1.1.1.290): PPRO_RS09015 (WP_011735699.1, 318 aa), PPRO_RS10085 (WP_011735906.1, 331 aa), PPRO_RS14645 (WP_011736784.1, 322 aa)
- dxs, Deoxyxylulose-5-phosphate synthase (COG1154; EC 2.2.1.7): PPRO_RS05850 (WP_011735115.1, 624 aa), PPRO_RS11890 (WP_011736265.1, 626 aa)
- pdxA, 4-hydroxy-L-threonine phosphate dehydrogenase PdxA (COG1995; EC 1.1.1.262): PPRO_RS16075 (WP_011737040.1, 340 aa)
- pdxJ, Pyridoxine 5'-phosphate synthase PdxJ (COG0854; EC 2.6.99.2): PPRO_RS11200 (WP_011736124.1, 239 aa)
Not found in this genome: pdxK (COG2240), pdxH (COG0259), SNZ1 (COG0214), SNZ2 (COG0311)

Pathway or system: Pyridoxal phosphate biosynthesis.
